IMP biosynthesis via salvage pathway in Symbiodinium microadriaticum

Class: Purine metabolism. Proteins placed by automatic annotation (unreviewed entries).

Other members. Genes: amdA (AK812_SmicGene28613, A0A1Q9D3V2)
